One subsystem of EMBL GEMs Tsukamurella pseudospumae JCM 13375, a genome-scale metabolic model of Tsukamurella pseudospumae JCM 13375: 8 reactions and 2 genes.
The model file names no subsystems; reactions are grouped by the subsystem or pathway that their identifiers have in BiGG, VMH, KEGG or MetaCyc, so a group may be only a fragment of its pathway.

reaction | equation | compartment | EC | gene rule | PMID
FMN dependent monooxygenase  ethanesulfonate | O2 + Ethanesulfonate + Flavin mononucleotide reduced → Acetaldehyde + FMN + H+ + H2O + Sulfite | cytosol | - | WP_082789207.1 | -
Sulfite reductase  NADPH2 | 4 H+ + 3 NADPH + Sulfite → 3 H2O + Hydrogen sulfide + 3 NADP+ | cytosol | 1.8.1.2 | WP_068743967.1 | -
FmnRD dependent monooxygenase  methanesulfonate | Methanesulfonate + O2 + Flavin mononucleotide reduced → Formaldehyde + FMN + H+ + H2O + Sulfite | cytosol | - | WP_082789207.1 | -
FMN dependent monooxygenase  butanesulfonate | O2 + Butanesulfonate + Flavin mononucleotide reduced → Butanal + FMN + H+ + H2O + Sulfite | cytosol | - | WP_082789207.1 | -
FMN dependent monooxygenase  hexanesulfonate | O2 + Flavin mononucleotide reduced + Hexanesulfonate → FMN + H+ + H2O + Sulfite + Hexanal | cytosol | - | WP_082789207.1 | -
FMN dependent monooxygenase  taurine | O2 + Taurine + Flavin mononucleotide reduced → FMN + H+ + H2O + Sulfite + Aminoacetaldehyde | cytosol | - | WP_082789207.1 | -
FMN dependent monooxygenase  sulfoacetate | O2 + Flavin mononucleotide reduced + Sulfoacetate → FMN + Glyoxylate + H+ + H2O + Sulfite | cytosol | - | WP_082789207.1 | -
FMN dependent monooxygenase  isethionate | O2 + Flavin mononucleotide reduced + Isethionate → FMN + Glycolaldehyde + H+ + H2O + Sulfite | cytosol | - | WP_082789207.1 | -

Subsystem: Phosphate and sulfur